Malonyl-CoA biosynthesis in Flavobacterium beibuense

Class: Lipid metabolism. Proteins placed by automatic annotation (unreviewed entries).

Sub-pathway: malonyl-CoA from acetyl-CoA
Step 1 of 1: biotin carboxylase (EC 6.3.4.14). Genes: NU09_2965 (A0A444W6V1)
  N(6)-biotinyl-L-lysyl-[protein] + hydrogencarbonate + ATP = N(6)-carboxybiotinyl-L-lysyl-[protein] + ADP + phosphate + H(+) [RHEA:13501]
Step 1 of 1: acetyl-CoA carboxytransferase (EC 2.1.3.15). Genes: accA (NU09_3375, A0A444W3S1), accD (NU09_1738, A0A444WC59)
  N(6)-carboxybiotinyl-L-lysyl-[protein] + acetyl-CoA = N(6)-biotinyl-L-lysyl-[protein] + malonyl-CoA [RHEA:54728]
